Organism: Methanocaldococcus jannaschii DSM 2661, genome GCF_000091665.1 (Euryarchaeota); 1 of 15 orthologous groups of one pathway present.

- NuoI, Formate hydrogenlyase subunit 6/NADH:ubiquinone oxidoreductase 23 kD subunit (chain I) (COG1143; EC 7.1.1.2): MJ_RS02720 (WP_010870016.1, 163 aa), MJ_RS02725 (WP_064496524.1, 405 aa), MJ_RS05035 (WP_064496670.1, 206 aa), MJ_RS06235 (WP_010870679.1, 355 aa), MJ_RS06375 (WP_064496751.1, 391 aa), MJ_RS06965 (WP_244409544.1, 167 aa), MJ_RS06970 (WP_064496783.1, 496 aa)
Not found in this genome: NuoB (COG0377), NuoD (COG0649), NuoK (COG0713), NuoA (COG0838), NuoJ (COG0839), NuoC (COG0852), NuoH (COG1005), NuoN (COG1007), NuoM (COG1008), NuoL (COG1009), NuoG (COG1034), NuoF (COG1894), NuoE (COG1905), NDUFA12 (COG3761)

Pathway or system: NADH dehydrogenase.
